A KEGG organism pathway
Organism: Streptomyces incarnatus (Prokaryotes > Bacteria > Actinomycetota > Streptomyces)
The steps and any description are KEGG's general ones. This genome's genes are matched to them by orthology.

Reaction sequence 1 (genes listed for only part of it):
1. Phenylacetic acid => Phenylacetyl-CoA. ATP + Phenylacetic acid + CoA <=> AMP + Diphosphate + Phenylacetyl-CoA (R02539, EC 6.2.1.30). Catalysed by phenylacetate-CoA ligase: ABB07_34540.
2. Phenylacetyl-CoA => 2-(1,2-Epoxy-1,2-dihydrophenyl)acetyl-CoA. Phenylacetyl-CoA + Oxygen + NADPH + H+ <=> 2-(1,2-Epoxy-1,2-dihydrophenyl)acetyl-CoA + H2O + NADP+ (R09838, EC 1.14.13.149). Catalysed by ring-1,2-phenylacetyl-CoA epoxidase subunit PaaA: ABB07_18835; ring-1,2-phenylacetyl-CoA epoxidase subunit PaaB: paaB (ABB07_18840); ring-1,2-phenylacetyl-CoA epoxidase subunit PaaC: ABB07_18845; ring-1,2-phenylacetyl-CoA epoxidase subunit PaaD: ABB07_18850; ring-1,2-phenylacetyl-CoA epoxidase subunit PaaE: ABB07_18855.
3. 2-(1,2-Epoxy-1,2-dihydrophenyl)acetyl-CoA <=> 2-Oxepin-2(3H)-ylideneacetyl-CoA (R09837, EC 5.3.3.18). Catalysed by 2-(1,2-epoxy-1,2-dihydrophenyl)acetyl-CoA isomerase: ABB07_13455, ABB07_21425.
4. 2-Oxepin-2(3H)-ylideneacetyl-CoA => 3-Oxo-5,6-dehydrosuberyl-CoA semialdehyde. Reaction R09836. No gene is listed for this step.
5. 3-Oxo-5,6-dehydrosuberyl-CoA semialdehyde => 3-Oxo-5,6-dehydrosuberyl-CoA. Reaction R09820. No gene is listed for this step.
6. 3-Oxo-5,6-dehydrosuberyl-CoA => 5-Carboxy-2-pentenoyl-CoA. 3-Oxo-5,6-dehydrosuberyl-CoA + CoA <=> 5-Carboxy-2-pentenoyl-CoA + Acetyl-CoA (R09839, EC 2.3.1.223). Catalysed by 2-(1,2-epoxy-1,2-dihydrophenyl)acetyl-CoA isomerase: ABB07_13455, ABB07_21425.
7. 5-Carboxy-2-pentenoyl-CoA => (3S)-3-Hydroxyadipyl-CoA. 5-Carboxy-2-pentenoyl-CoA + H2O <=> (3S)-3-Hydroxyadipyl-CoA (R06942, EC 4.2.1.17). Catalysed by enoyl-CoA hydratase: ABB07_11840.
8. (3S)-3-Hydroxyadipyl-CoA => 3-Oxoadipyl-CoA. (3S)-3-Hydroxyadipyl-CoA + NAD+ <=> 3-Oxoadipyl-CoA + NADH + H+ (R06941, EC 1.1.1.157). Catalysed by 3-hydroxybutyryl-CoA dehydrogenase: ABB07_06435, ABB07_06650, ABB07_12220, ABB07_18810, ABB07_30745, ABB07_37365, ABB07_39210.
9. 3-Oxoadipyl-CoA => Succinyl-CoA. Reaction R00829. No gene is listed for this step.

Further reactions:
- trans-Cinnamate => cis-3-(3-Carboxyethenyl)-3,5-cyclohexadiene-1,2-diol. trans-Cinnamate + Oxygen + NADH + H+ <=> cis-3-(3-Carboxyethenyl)-3,5-cyclohexadiene-1,2-diol + NAD+ (R06783, EC 1.14.12.19). Catalysed by 3-phenylpropionate/trans-cinnamate dioxygenase ferredoxin reductase component: ABB07_25995, ABB07_27815; 3-phenylpropionate/trans-cinnamate dioxygenase ferredoxin component: ABB07_28895, ABB07_36330.
- trans-3-Hydroxycinnamate => trans-2,3-Dihydroxycinnamate. trans-3-Hydroxycinnamate + Oxygen + NADH + H+ <=> trans-2,3-Dihydroxycinnamate + H2O + NAD+ (R06787, EC 1.14.13.127). Catalysed by 3-(3-hydroxy-phenyl)propionate hydroxylase: ABB07_06855.
- 3-(3-Hydroxyphenyl)propanoic acid => 3-(2,3-Dihydroxyphenyl)propanoate. 3-(3-Hydroxyphenyl)propanoic acid + Oxygen + NADH + H+ <=> 3-(2,3-Dihydroxyphenyl)propanoate + H2O + NAD+ (R06786, EC 1.14.13.127). Catalysed by 3-(3-hydroxy-phenyl)propionate hydroxylase: ABB07_06855.
- Phenylpropanoate => cis-3-(Carboxy-ethyl)-3,5-cyclo-hexadiene-1,2-diol. Phenylpropanoate + Oxygen + NADH + H+ <=> cis-3-(Carboxy-ethyl)-3,5-cyclo-hexadiene-1,2-diol + NAD+ (R06782, EC 1.14.12.19). Catalysed by 3-phenylpropionate/trans-cinnamate dioxygenase ferredoxin reductase component: ABB07_25995, ABB07_27815; 3-phenylpropionate/trans-cinnamate dioxygenase ferredoxin component: ABB07_28895, ABB07_36330.
- Phenylpyruvate <=> L-Phenylalanine. L-Phenylalanine + 2-Oxoglutarate <=> Phenylpyruvate + L-Glutamate (R00694, EC 2.6.1.1, 2.6.1.9). Catalysed by aspartate aminotransferase: ABB07_15765; histidinol-phosphate aminotransferase: ABB07_19340, ABB07_28090, ABB07_29205, ABB07_33750.
- Phenylpyruvate => 2-Hydroxyphenylacetate. Phenylpyruvate + Oxygen <=> 2-Hydroxyphenylacetate + CO2 (R01372, EC 1.13.11.27). Catalysed by 4-hydroxyphenylpyruvate dioxygenase: ABB07_23340.
- 2-Phenylacetamide => Phenylacetic acid. 2-Phenylacetamide + H2O <=> Phenylacetic acid + Ammonia (R02540, EC 3.5.1.4). Catalysed by amidase: ABB07_03715, ABB07_04005, ABB07_33135.
- L-Phenylalanine => 2-Phenylacetamide. L-Phenylalanine + Oxygen <=> 2-Phenylacetamide + CO2 (R00698, EC 1.11.1.21). Catalysed by catalase-peroxidase: ABB07_02200, ABB07_04155.
- Phenethylamine <=> Phenylacetaldehyde. Phenethylamine + Oxygen + H2O <=> Phenylacetaldehyde + Ammonia + Hydrogen peroxide (R02613, EC 1.4.3.21, 1.4.3.4). Catalysed by monoamine oxidase: ABB07_37305; primary-amine oxidase: ABB07_07940.
- Phenylethyl alcohol <=> Phenylacetaldehyde. Phenylethyl alcohol + NAD+ <=> Phenylacetaldehyde + NADH + H+ (R02611, EC 1.1.1.90). Catalysed by aryl-alcohol dehydrogenase: ABB07_37145.

The pathway described above: Phenylalanine metabolism - Streptomyces incarnatus
KEGG pathway sinn00360
Class: Metabolism > Amino acid metabolism
